MapMan bin: Multi-process regulation > phosphatidylinositol and inositol phosphate system > biosynthesis > inositol phosphate kinase activities > inositol polyphosphate kinase (ITPK)
Species: Quercus lobata
Database: MapMan bin assignment (PLAZA 5.0)
Identifier: 27.5.1.5.3
Parent bin: Multi-process regulation > phosphatidylinositol and inositol phosphate system > biosynthesis > inositol phosphate kinase activities

Genes assigned to this bin (6):
- QL11p029125
- LOC115960446 (inositol-tetrakisphosphate 1-kinase 1-like)
- QL12p040634
- LOC115972397 (inositol-tetrakisphosphate 1-kinase 1-like)
- LOC115962243 (inositol-tetrakisphosphate 1-kinase 1-like)
- LOC115960390 (inositol-tetrakisphosphate 1-kinase 1-like)
